Organism: Nicotiana attenuata

Inferred computationally, by protein orthology, from the curated rice pathway; names of forms and residue numbers follow that pathway's proteins.

Steps in order:

1. glutathione peroxidase
H2O2 + 2 GSH => GSSG + 2 H2O
Takes place in: cytosol
Catalyst: Glutathione peroxidase., glutathione peroxidase activity (EC 1.11.1.9)
Where:
  GSH = glutathionate(1-)
  GSSG = glutathione disulfide(2-)
  Glutathione peroxidase. = any of Homologues of glutathione peroxidase domain containing protein (LOC_OS03G24380.1), GPX1_1, GPX8
  Homologues of glutathione peroxidase domain containing protein (LOC_OS03G24380.1) = any of GPX5_1, LOC109224309
Leads to: step 2

2. Glutathione-disulfide reductase
GSSG + NADPH + H+ => 2 GSH + NADP+
Takes place in: cytosol
Catalyst: Glutathione-disulfide reductase., glutathione-disulfide reductase (NADPH) activity (EC 1.8.1.7)
Where:
  Glutathione-disulfide reductase. = any of GSHRC, GOR
Leads to: step 1

Genes (6): GOR, GPX1_1, GPX5_1, GPX8, GSHRC, LOC109224309

These steps make up the pathway: Glutathione redox reactions I
Plant Reactome R-NAT-1119437

Part of: Cofactor biosyntheses